Pathway: Glycosphingolipid biosynthesis - lacto and neolacto series - Takifugu rubripes (torafugu)
KEGG pathway tru00601
Organism: Takifugu rubripes (torafugu) (Eukaryotes > Animals > Fishes > other Teleostei)
Projected from a reference pathway through KEGG orthologs, so not all of it need apply to this organism.
Class: Metabolism > Glycan biosynthesis and metabolism

[Glycosphingolipid biosynthesis, lacto-series, LacCer => Lc4Cer (module M00070, complete in this genome)]
1. Lactosylceramide => Lc3Cer. UDP-N-acetyl-D-glucosamine + Lactosylceramide <=> UDP + Lc3Cer (R05971, EC 2.4.1.206). Catalysed by beta-1,3-N-acetylglucosaminyltransferase 5: b3gnt5b (101066739), b3gnt5a (101067076).
2. Lc3Cer => Lc4Cer. UDP-D-galactose + Lc3Cer <=> UDP + Lc4Cer (R06006, EC 2.4.1.86). Catalysed by beta-1,3-galactosyltransferase 1: 101064407, b3galt1b (115251477); beta-1,3-galactosyltransferase 2: 101062872, 101063032, 101074038, 101077342, b3galt2 (101077739), 105418153, 115247518, 115252123.

[Further reactions]
* Lc3Cer => Paragloboside. UDP-D-galactose + Lc3Cer <=> UDP + Paragloboside (R05977, EC 2.4.1.275, 2.4.1.-). Catalysed by beta-1,4-galactosyltransferase 1: 101061762, 101061991, 101063106, 101065400, 101066088, 101077184, 115248431; beta-1,4-galactosyltransferase 2: b4galt2 (101072068); beta-1,4-galactosyltransferase 3: b4galt3 (101075953), 101076002; beta-1,4-galactosyltransferase 4: b4galt4 (101061200).
* Lc4Cer => 3'-isoLM1. CMP-N-acetylneuraminate + Lc4Cer <=> CMP + 3'-isoLM1 (R06153, EC 2.4.3.6). Catalysed by N-acetyllactosaminide alpha-2,3-sialyltransferase (sialyltransferase 6): st3gal3b (445973); beta-galactoside alpha-2,3-sialyltransferase (sialyltransferase 4C): st3gal4 (780534).
* Paragloboside => nLc5Cer. UDP-N-acetyl-D-glucosamine + Paragloboside <=> UDP + nLc5Cer (R05975, EC 2.4.1.149). Catalysed by N-acetyllactosaminide beta-1,3-N-acetylglucosaminyltransferase: b3gnt2b (101061479), 101071706, b3gnt2a (101079085); beta-1,3-N-acetylglucosaminyltransferase 3: b3gnt3 (101072648).
* nLc5Cer => nLc6Cer. UDP-D-galactose + nLc5Cer <=> UDP + nLc6Cer (R06033, EC 2.4.1.-). Catalysed by beta-1,4-galactosyltransferase 1: 101061762, 101061991, 101063106, 101065400, 101066088, 101077184, 115248431; beta-1,4-galactosyltransferase 3: b4galt3, 101076002; beta-1,4-galactosyltransferase 4: b4galt4.
* nLc6Cer => nLc7Cer. UDP-N-acetyl-D-glucosamine + nLc6Cer <=> UDP + nLc7Cer (R05974, EC 2.4.1.149). Catalysed by N-acetyllactosaminide beta-1,3-N-acetylglucosaminyltransferase: b3gnt2b, 101071706, b3gnt2a; beta-1,3-N-acetylglucosaminyltransferase 3: b3gnt3.
* VI2Fuc-nLc6 => (Gal)3 (Glc)1 (GlcNAc)2 (LFuc)2 (Cer)1. GDP-L-fucose + VI2Fuc-nLc6 <=> GDP + G00081 (R06076, EC 2.4.1.152). Catalysed by 4-galactosyl-N-acetylglucosaminide 3-alpha-L-fucosyltransferase: 101067562, 101073723, 101074839, 105419315, 105419496, 115246822, 115246823, 115247519, 115247520, fut9b (445968), fut9c (445969), fut9 (446062); galactoside alpha-1,3-fucosyltransferase 4: fut4 (445966).
* (Gal)3 (Glc)1 (GlcNAc)2 (LFuc)2 (Cer)1 => Trifucosyl Lewis y. GDP-L-fucose + G00081 <=> GDP + Trifucosyl Lewis y (R06227, EC 2.4.1.152, 2.4.1.-). Catalysed by 4-galactosyl-N-acetylglucosaminide 3-alpha-L-fucosyltransferase: 101067562, 101073723, 101074839, 105419315, 105419496, 115246822, 115246823, 115247519, 115247520, fut9b, fut9c, fut9; galactoside alpha-1,3-fucosyltransferase 4: fut4.
* nLc6Cer => V3Fuc-nLc6Cer. GDP-L-fucose + nLc6Cer <=> GDP + V3Fuc-nLc6Cer (R06038, EC 2.4.1.152, 2.4.1.-). Catalysed by 4-galactosyl-N-acetylglucosaminide 3-alpha-L-fucosyltransferase: 101067562, 101073723, 101074839, 105419315, 105419496, 115246822, 115246823, 115247519, 115247520, fut9b, fut9c, fut9; galactoside alpha-1,3-fucosyltransferase 4: fut4.
* V3Fuc-nLc6Cer => V3Fuc,III3Fuc-nLc6Cer. GDP-L-fucose + V3Fuc-nLc6Cer <=> GDP + V3Fuc,III3Fuc-nLc6Cer (R06221, EC 2.4.1.152, 2.4.1.-). Catalysed by 4-galactosyl-N-acetylglucosaminide 3-alpha-L-fucosyltransferase: 101067562, 101073723, 101074839, 105419315, 105419496, 115246822, 115246823, 115247519, 115247520, fut9b, fut9c, fut9; galactoside alpha-1,3-fucosyltransferase 4: fut4.
* nLc6Cer => III3Fuc-nLc6Cer. GDP-L-fucose + nLc6Cer <=> GDP + III3Fuc-nLc6Cer (R06230, EC 2.4.1.152, 2.4.1.-). Catalysed by 4-galactosyl-N-acetylglucosaminide 3-alpha-L-fucosyltransferase: 101067562, 101073723, 101074839, 105419315, 105419496, 115246822, 115246823, 115247519, 115247520, fut9b, fut9c, fut9; galactoside alpha-1,3-fucosyltransferase 4: fut4.
* IV2Fuc-nLc4Cer => III3,IV2Fuc-nLc4Cer. GDP-L-fucose + IV2Fuc-nLc4Cer <=> GDP + III3,IV2Fuc-nLc4Cer (R06095, EC 2.4.1.152, 2.4.1.-). Catalysed by 4-galactosyl-N-acetylglucosaminide 3-alpha-L-fucosyltransferase: 101067562, 101073723, 101074839, 105419315, 105419496, 115246822, 115246823, 115247519, 115247520, fut9b, fut9c, fut9; galactoside alpha-1,3-fucosyltransferase 4: fut4.
* Paragloboside => III3Fuc-nLc4Cer. GDP-L-fucose + Paragloboside <=> GDP + III3Fuc-nLc4Cer (R06025, EC 2.4.1.152, 2.4.1.-). Catalysed by 4-galactosyl-N-acetylglucosaminide 3-alpha-L-fucosyltransferase: 101067562, 101073723, 101074839, 105419315, 105419496, 115246822, 115246823, 115247519, 115247520, fut9b, fut9c, fut9; galactoside alpha-1,3-fucosyltransferase 4: fut4.
* Sialyl-3-paragloboside => 3',8'-LD1. CMP-N-acetylneuraminate + Sialyl-3-paragloboside <=> CMP + 3',8'-LD1 (R06032, EC 2.4.3.8). Catalysed by alpha-N-acetylneuraminate alpha-2,8-sialyltransferase (sialyltransferase 8A): st8sia1 (445978).
* Sialyl-3-paragloboside => IV3NeuAc,III3Fuc-nLc4Cer. GDP-L-fucose + Sialyl-3-paragloboside <=> GDP + IV3NeuAc,III3Fuc-nLc4Cer (R06075, EC 2.4.1.-). Catalysed by galactoside alpha-1,3-fucosyltransferase 4: fut4; galactoside alpha-1,3-fucosyltransferase 7: fut7 (445967), fut7b (446078).
* nLc8Cer => (Gal)4 (Glc)1 (GlcNAc)3 (LFuc)1 (Cer)1. GDP-L-fucose + nLc8Cer <=> GDP + G00084 (R06039, EC 2.4.1.152, 2.4.1.-). Catalysed by 4-galactosyl-N-acetylglucosaminide 3-alpha-L-fucosyltransferase: 101067562, 101073723, 101074839, 105419315, 105419496, 115246822, 115246823, 115247519, 115247520, fut9b, fut9c, fut9; galactoside alpha-1,3-fucosyltransferase 4: fut4.
* (Gal)4 (Glc)1 (GlcNAc)3 (LFuc)1 (Cer)1 => (Gal)4 (Glc)1 (GlcNAc)3 (LFuc)2 (Cer)1. GDP-L-fucose + G00084 <=> GDP + G00085 (R06222, EC 2.4.1.152, 2.4.1.-). Catalysed by 4-galactosyl-N-acetylglucosaminide 3-alpha-L-fucosyltransferase: 101067562, 101073723, 101074839, 105419315, 105419496, 115246822, 115246823, 115247519, 115247520, fut9b, fut9c, fut9; galactoside alpha-1,3-fucosyltransferase 4: fut4.
* (Gal)4 (Glc)1 (GlcNAc)3 (LFuc)2 (Cer)1 => (Gal)4 (Glc)1 (GlcNAc)3 (LFuc)3 (Cer)1. GDP-L-fucose + G00085 <=> GDP + G00086 (R06224, EC 2.4.1.152, 2.4.1.-). Catalysed by 4-galactosyl-N-acetylglucosaminide 3-alpha-L-fucosyltransferase: 101067562, 101073723, 101074839, 105419315, 105419496, 115246822, 115246823, 115247519, 115247520, fut9b, fut9c, fut9; galactoside alpha-1,3-fucosyltransferase 4: fut4.

[Modules complete in this genome]
* Glycosphingolipid biosynthesis, lacto-series, LacCer => Lc4Cer (M00070)
* Glycosphingolipid biosynthesis, neolacto-series, LacCer => nLc4Cer (M00071)
